L-serine biosynthesis in Nocardioides exalbidus

Class: Amino-acid biosynthesis. Proteins placed by automatic annotation (unreviewed entries).

Sub-pathway: L-serine from 3-phospho-D-glycerate
Step 1 of 3: phosphoglycerate dehydrogenase (EC 1.1.1.95); 2-oxoglutarate reductase (EC 1.1.1.399). Genes: SAMN04489844_0035 (A0A1H4I5E7)
  (2R)-3-phosphoglycerate + NAD(+) = 3-phosphooxypyruvate + NADH + H(+) [RHEA:12641]
  (R)-2-hydroxyglutarate + NAD(+) = 2-oxoglutarate + NADH + H(+) [RHEA:49612]
Step 2 of 3: phosphoserine transaminase (EC 2.6.1.52). Genes: serC (SAMN04489844_0803, A0A1H4L916)
  O-phospho-L-serine + 2-oxoglutarate = 3-phosphooxypyruvate + L-glutamate [RHEA:14329]
  4-(phosphooxy)-L-threonine + 2-oxoglutarate = (R)-3-hydroxy-2-oxo-4-phosphooxybutanoate + L-glutamate [RHEA:16573]
Step 3 of 3: phosphoserine phosphatase (EC 3.1.3.3). Genes: SAMN04489844_3922 (A0A1H4YTI7)
  O-phospho-D-serine + H2O = D-serine + phosphate [RHEA:24873]
  O-phospho-L-serine + H2O = L-serine + phosphate [RHEA:21208]
